A KEGG organism pathway
Organism: Dermochelys coriacea (leatherback sea turtle) (Eukaryotes > Animals > Reptiles > Testudines)
Derived from the reference map by orthology, which does not show that the pathway is active here.

Interactions and regulation (reference wiring, genes placed by orthology):
  Key: -> activation, -| inhibition, => induced expression, =| repressed expression, --- binding, -+- dissociation, ..> indirect effect, -/- lost interaction, ... state change.
  SUGT1 -> NOD1
  NOD1 -> ATG16L1; RIPK2/119841007 [RIPK2]
  ATG16L1 --- ATG5; ATG12
  ATG16L1 -> GABARAPL2 group (GABARAPL2, MAP1LC3B, MAP1LC3A, MAP1LC3C, 119841348 [GABARAP], 119859368 [MAP1LC])
  ATG12 -> GABARAPL2 group
  ATG5 --- ATG12
  ATG5 -> GABARAPL2 group
  RIPK2/119841007 [RIPK2] -> IKBKG
  IKBKG --- CHUK/IKBKB
  CHUK/IKBKB phosphorylates NFKBIA/NFKBIB
  NFKBIA/NFKBIB -+- NFKB1/RELA
  NFKB1/RELA -> 119848579 [IL1B]/119848666 [IL1B]; 119846635 [IL18]; IL6; TNF; 119855239 [IL8]/119855240 [IL8]/122461268 [IL8]; 119844629 [CCL5]; 119851200 [CAMP]
  RIPK2/119841007 [RIPK2] -> TAB1/TAB2/TAB3; TRAF3
  TRAF3 -> IKBKE
  IKBKE --- TBK1; TANK
  IKBKE -> IRF3/IRF7 (phosphorylation)
  IRF3/IRF7 -> 119854558 [IFNA] group (119854558 [IFNA], 119855399 [IFNA], 119856142 [IFNA], 119856222 [IFNA], 119856313 [IFNA])
  TAB1/TAB2/TAB3 --- MAP3K7
  MAP3K7 -> CHUK/IKBKB; MAPK1/119857894 [ERK]; MAPK10/MAPK8/MAPK9; MAPK14 group (MAPK14, MAPK13, MAPK12, MAPK11) (phosphorylation)
  MAPK1/119857894 [ERK] -> JUN (phosphorylation)
  JUN -> 119848579 [IL1B]/119848666 [IL1B]; 119846635 [IL18]; IL6; TNF; 119855239 [IL8]/119855240 [IL8]/122461268 [IL8]; 119844629 [CCL5]; 119851200 [CAMP]
  MAPK14 group -> JUN (phosphorylation)
  MAPK10/MAPK8/MAPK9 -> JUN (phosphorylation)
  RBCK1/RNF31/119850834 [RBCK1] -> RIPK2/119841007 [RIPK2] (ubiquitination)
  XIAP -> RIPK2/119841007 [RIPK2] (ubiquitination)
  119859759 [BIRC2_3] -> RIPK2/119841007 [RIPK2] (ubiquitination)
  CARD9 -> RIPK2/119841007 [RIPK2]
  TRAF2 group (TRAF2, TRAF5, TRAF6, 119842911 [TRAF2]) -> RIPK2/119841007 [RIPK2]
  TNFAIP3 -> RIPK2/119841007 [RIPK2]
  NLRX1 -| MAVS
  MAVS -> TRAF3
  ATP -> P2RX7
  CTSB -> 119856967 [NLRP3]
  119856967 [NLRP3] --- 119856563 [PYCARD]/122460573 [PYCARD]
  119856563 [PYCARD]/122460573 [PYCARD] --- 119844751 [CASP1]
  BCL2 -| 119856522 [NLRP1]
  119856522 [NLRP1] --- 119856563 [PYCARD]/122460573 [PYCARD]
  119856563 [PYCARD]/122460573 [PYCARD] -> 119844751 [CASP1]
  BCL2L1 -| 119856522 [NLRP1]
  IRF9 --- STAT1/STAT2
  Calcium cation -> CASR/GPRC6A
  CASR/GPRC6A -> PLCB1 group (PLCB1, PLCB4, PLCB2, PLCB3)
  PLCB1 group -> D-myo-Inositol 1,4,5-trisphosphate
  D-myo-Inositol 1,4,5-trisphosphate -> ITPR1/ITPR2/ITPR3
  ITPR1/ITPR2/ITPR3 -> Calcium cation
  Calcium cation -> 119856967 [NLRP3]
  119859748 [RNASEL]/122455371 [RNASEL] -> DHX33
  DHX33 --- MAVS
  MAVS -> 119856967 [NLRP3] (binding/association)
  MAVS --- MFN2/119861148 [MFN1]
  NEK7 -> 119856967 [NLRP3]
  BRCC3 -> 119856967 [NLRP3]
  119863520 [CASP8]/119863564 [CASP8] -> 119844751 [CASP1]
  119863520 [CASP8]/119863564 [CASP8] --- FADD
  TLR4 -> TICAM1; MYD88
  TICAM1 -> IRF3/IRF7
  MYD88 -> IRAK4
  IRAK4 --- TRAF6
  IRAK4 -> IKBKG
  NFKBIA/NFKBIB -> NFKB1/RELA (dissociation)
  NFKB1/RELA -> 119856967 [NLRP3]
  TRAF6 --- IKBKG
  119854558 [IFNA] group -> IFNAR1/IFNAR2
  IFNAR1/IFNAR2 -> JAK1; TYK2
  JAK1 --- TYK2
  JAK1 -> STAT1/STAT2
  NAMPT -> CYBB
  CYBB --- 119841469 [CYBA]
  L-Homocysteine -> CYBB
  RIPK1/RIPK3 -> DNM1L/119847323 [DNM1L]
  TXNIP --- TXN2/TXN
  TXNIP -> 119856967 [NLRP3]
  SUGT1 -> 119856967 [NLRP3]
  SUGT1 --- HSP90AB1/HSP90AA1
  HSP90AB1/HSP90AA1 --- 119856967 [NLRP3]
  Nitric oxide -| 119856967 [NLRP3]
  119844751 [CASP1] -> 119848579 [IL1B]/119848666 [IL1B]; 119846635 [IL18]
  RHOA/119847012 [RHOA]/119857324 [RHOA] -> PKN1/PKN2
  STING1 -> TBK1
  TBK1 -> IRF3/IRF7; NFKB1/RELA
  NFKB1/RELA -> 119854558 [IFNA] group

Genes:
  119859748: ribonuclease L [K01165]
  122455371: ribonuclease L [K01165]
  CTSB (119853096): cathepsin B [K01363; EC 3.4.22.1]
  119844751: caspase-1-like isoform X1 [K01370; EC 3.4.22.36]
  BCL2 (119851560): apoptosis regulator Bcl-2 isoform X1 [K02161]
  FADD (119857192): FAS-associated death domain protein [K02373]
  NFKB1 (119854760): LOW QUALITY PROTEIN: nuclear factor NF-kappa-B p105 subunit [K02580]
  NFKBIB (119847094): NF-kappa-B inhibitor beta [K02581]
  RIPK1 (119851333): receptor-interacting serine/threonine-protein kinase 1 [K02861; EC 2.7.11.1]
  TNF (119842931): tumor necrosis factor [K03156]
  119842911: TNF receptor-associated factor 2-like isoform X1 [K03173; EC 2.3.2.27]
  TRAF2 (119844349): TNF receptor-associated factor 2 isoform X2 [K03173; EC 2.3.2.27]
  TRAF3 (119857747): TNF receptor-associated factor 3 isoform X1 [K03174]
  TRAF6 (119856996): TNF receptor-associated factor 6 isoform X1 [K03175; EC 2.3.2.27]
  NAMPT (119855263): nicotinamide phosphoribosyltransferase isoform X4 [K03462; EC 2.4.2.12]
  TXN2 (119850004): thioredoxin [K03671]
  TXN (119855495): thioredoxin [K03671]
  HSP90AB1 (119852678): molecular chaperone HtpG [K04079]
  HSP90AA1 (119857056): molecular chaperone HtpG [K04079]
  MAPK1 (119843641): LOW QUALITY PROTEIN: mitogen-activated protein kinase 1 [K04371; EC 2.7.11.24]
  119857894: mitogen-activated protein kinase 1-like [K04371; EC 2.7.11.24]
  119863520: caspase-8-like isoform X1 [K04398; EC 3.4.22.61]
  119863564: caspase-8-like isoform X2 [K04398; EC 3.4.22.61]
  TAB1 (119859541): TGF-beta-activated kinase 1 and MAP3K7-binding protein 1 [K04403]
  TAB2 (119852884): TGF-beta-activated kinase 1 and MAP3K7-binding protein 2 isoform X3 [K04404]
  MAP3K7 (119852837): mitogen-activated protein kinase kinase kinase 7 isoform X1 [K04427; EC 2.7.11.25]
  MAPK10 (119854416): mitogen-activated protein kinase 10 isoform X6 [K04440; EC 2.7.11.24]
  MAPK8 (119858546): mitogen-activated protein kinase 8 isoform X1 [K04440; EC 2.7.11.24]
  MAPK9 (119859742): mitogen-activated protein kinase 9 isoform X2 [K04440; EC 2.7.11.24]
  MAPK14 (119846308): mitogen-activated protein kinase 14 isoform X1 [K04441; EC 2.7.11.24]
  MAPK13 (119846510): mitogen-activated protein kinase 13 isoform X1 [K04441; EC 2.7.11.24]
  MAPK12 (119852713): mitogen-activated protein kinase 12 isoform X1 [K04441; EC 2.7.11.24]
  MAPK11 (119852721): LOW QUALITY PROTEIN: mitogen-activated protein kinase 11 [K04441; EC 2.7.11.24]
  JUN (119860735): transcription factor AP-1 [K04448]
  CHUK (119858630): inhibitor of nuclear factor kappa-B kinase subunit alpha [K04467; EC 2.7.11.10]
  119847012: transforming protein RhoA-like isoform X2 [K04513]
  119857324: LOW QUALITY PROTEIN: rho-related GTP-binding protein RhoC-like [K04513]
  RHOA (119858635): transforming protein RhoA [K04513]
  119848579: interleukin 1 beta [K04519]
  119848666: interleukin 1 beta [K04519]
  BCL2L1 (119841583): bcl-2-like protein 1 [K04570]
  CASR (119859561): extracellular calcium-sensing receptor [K04612]
  GPRC6A (119853281): G-protein coupled receptor family C group 6 member A isoform X1 [K04622]
  IRF9 (119841587): interferon regulatory factor 9 [K04693]
  XIAP (119861110): E3 ubiquitin-protein ligase XIAP isoform X1 [K04725; EC 2.3.2.27]
  MYD88 (119851837): myeloid differentiation primary response protein MyD88 [K04729]
  IRAK4 (119852920): interleukin-1 receptor-associated kinase 4 isoform X1 [K04733; EC 2.7.11.1]
  NFKBIA (119858045): NF-kappa-B inhibitor alpha [K04734]
  RELA (119858230): transcription factor p65 isoform X1 [K04735]
  ITPR1 (119858255): inositol 1,4,5-triphosphate receptor type 1 [K04958]
  ITPR2 (119850635): inositol 1,4,5-triphosphate receptor type 2 [K04959]
  ITPR3 (119846303): inositol 1,4,5-triphosphate receptor type 3 [K04960]
  119844532: transient receptor potential cation channel subfamily V member 2 [K04971]
  TRPM7 (119862635): transient receptor potential cation channel subfamily M member 7 isoform X1 [K04982; EC 2.7.11.1]
  IFNAR1 (119851487): interferon alpha/beta receptor 1 isoform X1 [K05130]
  IFNAR2 (119858567): interferon alpha/beta receptor 2 isoform X2 [K05131]
  P2RX7 (119843712): P2X purinoceptor 7 isoform X1 [K05220]
  IL6 (119851076): interleukin-6 [K05405]
  TBK1 (119850024): serine/threonine-protein kinase TBK1 isoform X1 [K05410; EC 2.7.11.10]
  IRF3 (119847218): interferon regulatory factor 3 isoform X1 [K05411]
  119854558: interferon alpha [K05414]
  119855399: interferon alpha [K05414]
  119856142: interferon alpha [K05414]
  119856222: interferon alpha [K05414]
  119856313: interferon alpha [K05414]
  119846635: interleukin 18 [K05482]
  TICAM1 (119848466): TIR domain-containing adapter molecule 1 [K05842]
  PLCB1 (119853562): 1-phosphatidylinositol 4,5-bisphosphate phosphodiesterase beta-1 isoform X1 [K05858; EC 3.1.4.11]
  PLCB4 (119853782): LOW QUALITY PROTEIN: 1-phosphatidylinositol 4,5-bisphosphate phosphodiesterase beta-4 [K05858; EC 3.1.4.11]
  PLCB2 (119857256): 1-phosphatidylinositol 4,5-bisphosphate phosphodiesterase beta-2 isoform X1 [K05858; EC 3.1.4.11]
  PLCB3 (119858763): LOW QUALITY PROTEIN: 1-phosphatidylinositol 4,5-bisphosphate phosphodiesterase beta-3 [K05858; EC 3.1.4.11]
  VDAC1 (119859615): voltage-dependent anion channel protein 1 [K05862]
  MFN2 (119845063): mitofusin 2 [K06030; EC 3.6.5.-]
  PRKCD (119858806): protein kinase C delta type isoform X1 [K06068; EC 2.7.11.13]
  PKN1 (119845938): serine/threonine-protein kinase N1 isoform X1 [K06071; EC 2.7.11.13]
  YWHAE (119844530): 14-3-3 protein epsilon [K06630]
  IKBKB (119848740): inhibitor of nuclear factor kappa-B kinase subunit beta isoform X3 [K07209; EC 2.7.11.10]
  IKBKG (119847100): NF-kappa-B essential modulator isoform X1 [K07210]
  IKBKE (119846207): inhibitor of nuclear factor kappa-B kinase subunit epsilon isoform X1 [K07211; EC 2.7.11.10]
  119841469: cytochrome b-245, alpha polypeptide [K08009]
  ATG12 (119855746): ubiquitin-like protein ATG12 [K08336]
  ATG5 (119852501): autophagy-related protein 5 [K08339]
  GABARAPL2 (119841248): gamma-aminobutyric acid receptor-associated protein-like 2 isoform X1 [K08341]
  119841348: gamma-aminobutyric acid receptor-associated protein-like 1 [K08341]
  NOD1 (119851992): nucleotide-binding oligomerization domain-containing protein 1 [K08727]
  119841007: receptor-interacting serine/threonine-protein kinase 2-like [K08846; EC 2.7.11.1]
  RIPK2 (119852259): receptor-interacting serine/threonine-protein kinase 2 isoform X1 [K08846; EC 2.7.11.1]
  RIPK3 (119841926): receptor-interacting serine/threonine-protein kinase 3 isoform X1 [K08847; EC 2.7.11.1]
  IRF7 (119857432): LOW QUALITY PROTEIN: interferon regulatory factor 7 [K09447]
  TRAF5 (119852706): TNF receptor-associated factor 5 isoform X1 [K09849]
  119855239: interleukin-8-like [K10030]
  119855240: interleukin-8-like [K10030]
  122461268: alveolar macrophage chemotactic factor-like [K10030]
  TLR4 (119844229): toll-like receptor 4 [K10160]
  MAP1LC3B (119841158): microtubule-associated protein 1 light chain [K10435]
  MAP1LC3A (119841915): microtubule-associated protein 1 light chain [K10435]
  MAP1LC3C (119852474): microtubule-associated protein 1 light chain [K10435]
  119859368: microtubule-associated protein 1 light chain [K10435]
  RBCK1 (119842212): ranBP-type and C3HC4-type zinc finger-containing protein 1 isoform X1 [K10630; EC 2.3.2.31]
  119850834: ranBP-type and C3HC4-type zinc finger-containing protein 1-like isoform X1 [K10630; EC 2.3.2.31]
  JAK1 (119860825): tyrosine-protein kinase JAK1 isoform X1 [K11217; EC 2.7.10.2]
  TYK2 (119845813): non-receptor tyrosine-protein kinase TYK2 isoform X3 [K11219; EC 2.7.10.2]
  STAT1 (119863823): signal transducer and activator of transcription 1-alpha/beta isoform X3 [K11220]
  STAT2 (119845671): signal transducer and activator of transcription 2 isoform X1 [K11221]
  TNFAIP3 (119853238): tumor necrosis factor alpha-induced protein 3 isoform X2 [K11859; EC 3.4.19.12]
  BRCC3 (119861953): lys-63-specific deubiquitinase BRCC36 isoform X2 [K11864; EC 3.4.19.-]
  RNF31 (119841586): LOW QUALITY PROTEIN: E3 ubiquitin-protein ligase RNF31 [K11974; EC 2.3.2.31]
  119844629: C-C motif chemokine 5 [K12499]
  MAVS (119854309): mitochondrial antiviral-signaling protein isoform X1 [K12648]
  TANK (119863315): TRAF family member-associated NF-kappa-B activator [K12650]
  NLRX1 (119846832): NLR family member X1 [K12653]
  STING1 (119860452): stimulator of interferon genes protein [K12654]
  TAB3 (119857292): TAK1-binding protein 3 [K12793]
  CARD9 (122455357): caspase recruitment domain-containing protein 9 isoform X1 [K12794]
  SUGT1 (119862180): suppressor of G2 allele of SKP1 [K12795]
  ERBIN (119855735): erbb2-interacting protein [K12796]
  119856522: NACHT, LRR and PYD domains-containing protein 1 [K12798]
  119856563: apoptosis-associated speck-like protein containing a CARD isoform X2 [K12799]
  122460573: apoptosis-associated speck-like protein containing a CARD [K12799]
  119856967: NACHT, LRR and PYD domains-containing protein 3 [K12800]
  PSTPIP1 (119862859): proline-serine-threonine phosphatase interacting protein 1 [K12804]
  119851200: cathelicidin-2-like [K13916]
  119843818: LOW QUALITY PROTEIN: 2'-5'-oligoadenylate synthase 3-like [K14216; EC 2.7.7.84]
  VDAC2 (119858568): voltage-dependent anion channel protein 2 [K15040]
  VDAC3 (122455374): voltage-dependent anion channel protein 3 [K15041]
  119859759: inhibitor of apoptosis protein-like [K16060]
  119847323: dynamin-1-like protein isoform X1 [K17065; EC 3.6.5.5]
  DNM1L (119848179): dynamin-1-like protein isoform X2 [K17065; EC 3.6.5.5]
  DHX33 (119844692): ATP-dependent RNA helicase DHX33 isoform X1 [K17820; EC 5.6.2.6]
  ATG16L1 (119861141): autophagy-related protein 16-1 [K17890]
  MCU (119858686): calcium uniporter protein, mitochondrial [K20858]
  NEK7 (119859815): serine/threonine-protein kinase Nek7 isoform X1 [K20876; EC 2.7.11.34]
  119847789: guanylate-binding protein 1-like [K20899]
  ANTXR1 (119848620): anthrax toxin receptor [K20909]
  ANTXR2 (119854957): anthrax toxin receptor [K20909]
  ANTXRL (119859354): anthrax toxin receptor [K20909]
  TXNIP (119847850): thioredoxin-interacting protein [K20910]
  TP53BP1 (119862237): tumor suppressor p53-binding protein 1 [K20915]
  119861148: mitofusin 1 [K21356; EC 3.6.5.-]
  CYBB (119842815): NADPH oxidase 2 [K21421; EC 1.-.-.-]
  PKN2 (119860653): serine/threonine-protein kinase N2 isoform X1 [K23691; EC 2.7.11.13]

This pathway is NOD-like receptor signaling pathway - Dermochelys coriacea (leatherback sea turtle).
KEGG pathway dcc04621
Class: Organismal Systems > Immune system
